One subsystem of PlantCoreMetabolism v2.0.0 (sshameer/Vallarino_et_al_2021), a genome-scale metabolic model of Solanum lycopersicum: 5 reactions and 14 genes.

1. ALCOHOL-DEHYDROG-RXN:NIL, EC 1.1.1.1
   Ethanol + NAD <=> NADH + H+ + Acetaldehyde  (cytoplasm)

2. RXN66-3:NIL, EC 1.2.1.3
   NAD + Acetaldehyde + H2O => NADH + Acetate + 2 H+  (cytoplasm)
   Genes: Solyc02g086970_._3 or LOC101257095 [Solyc08g068190_._3] or ADH2B7d [Solyc05g005700_._3] or ALDH2B7a [Solyc03g114150_._3]

3. RXN66-3:NIL, EC 1.2.1.3
   H2O + Acetaldehyde + NAD => Acetate + 2 H+ + NADH  (mitochondrion)
   Genes: Solyc02g086970_._3 or LOC101257095 [Solyc08g068190_._3] or ADH2B7d [Solyc05g005700_._3] or ALDH2B7a [Solyc03g114150_._3]

4. ACETATE--COA-LIGASE-RXN:acetate--CoA ligase, EC 6.2.1.1
   CO-A + 0.9 ATP + 0.1 aATP + Acetate => AMP + 0.55 PPi + 0.55 H+ + ACETYL-COA + 0.45 bPPI  (plastid)
   Genes: Solyc02g082910_._3 or LOC101264442 [Solyc07g017860_._3] or LOC101256234 [Solyc02g094640_._3] or LOC101259973 [Solyc01g060180_._3] or LOC101253043 [Solyc02g082870_._3] or LOC101258582 [Solyc08g075810_._3] or LOC101262391 [Solyc12g038400_._2] or LOC101268267 [Solyc03g114460_._3] or LOC101265715 [Solyc12g099360_._2]

5. ACETATE--COA-LIGASE-RXN:acetate--CoA ligase, EC 6.2.1.1
   0.35 aATP + Acetate + 0.65 ATP + CO-A => ACETYL-COA + 0.35 aPPI + 0.65 PPi + AMP  (peroxisome)
   Genes: Solyc02g082910_._3 or LOC101264442 [Solyc07g017860_._3] or LOC101256234 [Solyc02g094640_._3] or LOC101259973 [Solyc01g060180_._3] or LOC101253043 [Solyc02g082870_._3] or LOC101258582 [Solyc08g075810_._3] or LOC101262391 [Solyc12g038400_._2] or Solyc10g012100_._1 or LOC101268267 [Solyc03g114460_._3] or LOC101265715 [Solyc12g099360_._2]

Genes: Solyc02g086970_._3, LOC101257095, ADH2B7d, ALDH2B7a, Solyc02g082910_._3, LOC101264442, LOC101256234, LOC101259973, LOC101253043, LOC101258582, LOC101262391, LOC101268267, LOC101265715, Solyc10g012100_._1

Subsystem: oxidativeethanoldegradationI